A KEGG organism pathway
Organism: Artibeus jamaicensis (Jamaican fruit-eating bat) (Eukaryotes > Animals > Mammals > Chiroptera)
Genes are placed on KEGG's reference pathway by orthology. The organism may not use every step.

Interactions and regulation (reference wiring, genes placed by orthology):
* TGFA activates EGFR.
* EGFR activates SHC1 group (SHC1, SHC2, SHC3, SHC4) and PIK3CA group (PIK3CA, PIK3CB, PIK3CD, PIK3R2, PIK3R3, PIK3R1).
* EGFR indirectly activates PLCG1/PLCG2.
* SHC1 group activates GRB2.
* GRB2 activates SOS1/SOS2.
* SOS1/SOS2 activates HRAS/KRAS/NRAS.
* HRAS/KRAS/NRAS activates ARAF/BRAF/RAF1.
* ARAF/BRAF/RAF1 activates MAP2K1/MAP2K2 by phosphorylation.
* MAP2K1/MAP2K2 activates MAPK3/MAPK1 by phosphorylation.
* PLCG1/PLCG2 activates D-myo-Inositol 1,4,5-trisphosphate and Diacylglycerol.
* Diacylglycerol activates PRKCA/PRKCB/PRKCG.
* PRKCA/PRKCB/PRKCG activates ELK1.
* PIK3CA group activates Phosphatidylinositol-3,4,5-trisphosphate.
* Phosphatidylinositol-3,4,5-trisphosphate activates AKT2/AKT3/AKT1.
* AKT2/AKT3/AKT1 indirectly activates MTOR.
* AKT2/AKT3/AKT1 inhibits BAD.
* BAD inhibits BCL2L1.
* MTOR activates RPS6KB2/RPS6KB1.
* Calcium cation activates PRKCA/PRKCB/PRKCG.
* RB1 has lost its interaction with E2F1/E2F2/E2F3.
* IGF2 activates IGF1R.
* IGF1R activates SHC1 group and PIK3CA group.
* TERT activates DNA.
* PTEN has lost its interaction with Phosphatidylinositol-3,4,5-trisphosphate.
* TP53/119059042 [TP53] has lost its interaction with CDKN1A, GADD45B/GADD45A/GADD45G, BAX, BAK1, DDB2 and POLK.
* The complex of CDK4/CDK6 + CCND1 phosphorylates RB1.
* RB1 dissociates from E2F1/E2F2/E2F3.
* TGFB1/TGFB2/TGFB3 activates the complex of TGFBR1 + TGFBR2.
* The complex of TGFBR1 + TGFBR2 has lost its interaction with SMAD2/SMAD3.
* SMAD2/SMAD3 binds SMAD4.
* WNT1 group (WNT1, WNT2B, WNT2, WNT3A, WNT3, WNT4, WNT5B, WNT5A, WNT6, WNT7B, WNT7A, WNT8A, WNT8B, WNT9A, WNT9B, WNT10B, WNT10A, WNT11, WNT16, 119045529 [WNT7]) activates the complex of LRP5/LRP6 + FZD1 group (FZD1, FZD7, FZD2, FZD3, FZD4, FZD8, FZD5, FZD6, FZD9, FZD10).
* FZD1 group activates DVL2/DVL1/DVL3.
* DVL2/DVL1/DVL3 binds FRAT1/119044524 [FRAT2].
* DVL2/DVL1/DVL3 inhibits GSK3B.
* Superoxide inhibits KEAP1.
* KEAP1 inhibits NFE2L2.
* Acrolein inhibits KEAP1.
* Hydroperoxyl radical inhibits KEAP1.
* 4-Hydroxynonenal inhibits KEAP1.
* The complex of AXIN1/AXIN2 + APC2/APC + GSK3B inhibits the complex of CSNK1A1/119057295 [CSNK1A] + CTNNB1 by phosphorylation.
* Hydrogen peroxide inhibits KEAP1.
* Nitric oxide inhibits KEAP1.
* CTNNB1 activates TCF7 group (TCF7, TCF7L1, TCF7L2, LEF1).
* TCF7 group induces expression of MYC and CCND1.
* Hydroxyl radical inhibits KEAP1.
* NFE2L2 induces expression of HMOX1, NQO1, MGST2 group (MGST2, MGST1, GSTM4, GSTM3, GSTO1, GSTA4, MGST3, GSTP1, 119038198 [GST], 119038509 [GST], 119039311 [GST], 119041343 [GST], 119041344 [GST], 119042872 [GST], 119043286 [GST], 119044181 [GST], 119054553 [GST], 119055852 [GST], 119059001 [GST], 119059190 [GST], 119059191 [GST], 119059193 [GST], 119059228 [GST], 119059627 [GST], 119059743 [GST], 119059745 [GST], 119059996 [GST], 119062912 [GST], 119041910 [GSTP]) and TXNRD2/TXNRD3/TXNRD1.
* HGF activates MET.
* MET activates GRB2 and GAB1.
* GAB1 activates PIK3CA group.
* AKT2/AKT3/AKT1 inhibits BAD by phosphorylation.
* The complex of ARID1B/ARID1A + ACTB/ACTG1/119046540 [ACTB_G1] + PHF10/DPF3/DPF1 + ACTL6A/ACTL6B/119043032 [ACTL6A] + SMARCD2/SMARCD3/SMARCD1 + SMARCE1/128628294 [SMARCE1] binds the complex of SMARCB1 + SMARCC1/SMARCC2 + SMARCA4/SMARCA2.
* The complex of SMARCB1 + SMARCC1/SMARCC2 + SMARCA4/SMARCA2 binds the complex of ARID2 + PBRM1 + SMARCE1/128628294 [SMARCE1] + BRD7 + ACTB/ACTG1/119046540 [ACTB_G1] + ACTL6A/ACTL6B/119043032 [ACTL6A] + SMARCD2/SMARCD3/SMARCD1 + PHF10/DPF3/DPF1.

Genes:
* WNT2B (119054571): protein Wnt-2b isoform X1 [K00182]
* WNT2 (119059356): protein Wnt-2 isoform X1 [K00182]
* WNT3A (119045688): protein Wnt-3a [K00312]
* WNT3 (119062573): proto-oncogene Wnt-3 [K00312]
* NQO1 (119061942): NAD(P)H dehydrogenase [quinone] 1 [K00355; EC 1.6.5.2]
* WNT4 (119042246): protein Wnt-4 [K00408]
* WNT5B (119045185): protein Wnt-5b isoform X1 [K00444]
* WNT5A (119047017): protein Wnt-5a isoform X1 [K00444]
* WNT6 (119056890): protein Wnt-6 [K00445]
* HMOX1 (119060410): heme oxygenase 1 [K00510; EC 1.14.14.18]
* 119045529: protein Wnt-7b-like [K00572]
* WNT7B (119060582): protein Wnt-7b isoform X1 [K00572]
* WNT7A (119065458): protein Wnt-7a [K00572]
* WNT8A (119051097): protein Wnt-8a [K00714]
* WNT8B (119059697): protein Wnt-8b [K00714]
* MGST2 (119034965): microsomal glutathione S-transferase 2 isoform X1 [K00799; EC 2.5.1.18]
* 119038198: protein IN2-1 homolog B [K00799; EC 2.5.1.18]
* 119038509: glutathione S-transferase 1-1-like [K00799; EC 2.5.1.18]
* 119039311: probable glutathione S-transferase GSTU6 [K00799; EC 2.5.1.18]
* 119041343: probable glutathione S-transferase GSTF1 [K00799; EC 2.5.1.18]
* 119041344: probable glutathione S-transferase GSTF1 [K00799; EC 2.5.1.18]
* MGST1 (119042793): microsomal glutathione S-transferase 1 [K00799; EC 2.5.1.18]
* 119042872: probable glutathione S-transferase GSTU6 [K00799; EC 2.5.1.18]
* 119043286: glutathione transferase GST 23-like [K00799; EC 2.5.1.18]
* 119044181: glutathione S-transferase 3-like [K00799; EC 2.5.1.18]
* 119054553: glutathione S-transferase Mu 1-like [K00799; EC 2.5.1.18]
* GSTM4 (119054555): glutathione S-transferase Mu 4 [K00799; EC 2.5.1.18]
* GSTM3 (119054565): glutathione S-transferase Mu 3 [K00799; EC 2.5.1.18]
* 119055852: probable glutathione S-transferase GSTU6 [K00799; EC 2.5.1.18]
* 119059001: glutathione S-transferase theta-3-like [K00799; EC 2.5.1.18]
* 119059190: LOW QUALITY PROTEIN: glutathione S-transferase theta-1-like [K00799; EC 2.5.1.18]
* 119059191: glutathione S-transferase theta-4 [K00799; EC 2.5.1.18]
* 119059193: glutathione S-transferase theta-3-like [K00799; EC 2.5.1.18]
* 119059228: glutathione S-transferase theta-2B-like [K00799; EC 2.5.1.18]
* 119059627: glutathione S-transferase omega-2 [K00799; EC 2.5.1.18]
* GSTO1 (119059706): glutathione S-transferase omega-1 [K00799; EC 2.5.1.18]
* GSTA4 (119059742): glutathione S-transferase A4 [K00799; EC 2.5.1.18]
* 119059743: glutathione S-transferase alpha-4 [K00799; EC 2.5.1.18]
* 119059745: glutathione S-transferase A2 [K00799; EC 2.5.1.18]
* 119059996: probable glutathione S-transferase GSTU1 [K00799; EC 2.5.1.18]
* 119062912: microsomal glutathione S-transferase 3-like [K00799; EC 2.5.1.18]
* MGST3 (119065408): microsomal glutathione S-transferase 3 [K00799; EC 2.5.1.18]
* PIK3CA (119043036): phosphatidylinositol 4,5-bisphosphate 3-kinase catalytic subunit alpha isoform [K00922; EC 2.7.1.153]
* PIK3CB (119044861): phosphatidylinositol 4,5-bisphosphate 3-kinase catalytic subunit beta isoform isoform X1 [K00922; EC 2.7.1.153]
* PIK3CD (119064089): phosphatidylinositol 4,5-bisphosphate 3-kinase catalytic subunit delta isoform isoform X1 [K00922; EC 2.7.1.153]
* WNT9A (119045703): protein Wnt-9a isoform X1 [K01064]
* WNT9B (119062668): protein Wnt-9b [K01064]
* PTEN (119057730): phosphatidylinositol 3,4,5-trisphosphate 3-phosphatase and dual-specificity protein phosphatase PTEN [K01110; EC 3.1.3.16, 3.1.3.48, 3.1.3.67]
* PLCG1 (119063199): 1-phosphatidylinositol 4,5-bisphosphate phosphodiesterase gamma-1 isoform X3 [K01116; EC 3.1.4.11]
* WNT10B (119042216): protein Wnt-10b [K01357]
* WNT10A (119056889): protein Wnt-10a [K01357]
* WNT11 (119038953): protein Wnt-11 [K01384]
* WNT16 (119045059): protein Wnt-16 [K01558]
* APC2 (119043997): adenomatous polyposis coli protein 2 [K02085]
* APC (119065104): adenomatous polyposis coli protein isoform X4 [K02085]
* CDK4 (119065244): cyclin-dependent kinase 4 [K02089; EC 2.7.11.22]
* CDK6 (119042716): cyclin-dependent kinase 6 [K02091; EC 2.7.11.22]
* CTNNB1 (119051448): catenin beta-1 [K02105]
* AXIN1 (119058201): axin-1 isoform X1 [K02157]
* BAD (119045448): bcl2-associated agonist of cell death isoform X1 [K02158]
* BAX (119037607): apoptosis regulator BAX isoform X1 [K02159]
* FZD2 (119061600): frizzled-2 [K02235]
* FZD3 (119053028): frizzled-3 [K02329]
* DVL2 (119037135): segment polarity protein dishevelled homolog DVL-2 isoform X1 [K02353]
* DVL1 (119050532): segment polarity protein dishevelled homolog DVL-1 isoform X1 [K02353]
* DVL3 (119056435): segment polarity protein dishevelled homolog DVL-3 isoform X1 [K02353]
* FZD4 (119047391): frizzled-4 isoform X1 [K02354]
* FZD8 (119064203): frizzled-8 [K02375]
* FZD5 (119064337): frizzled-5 [K02375]
* FZD6 (119040403): frizzled-6 isoform X1 [K02376]
* FZD1 (119042725): frizzled-1 isoform X1 [K02432]
* FZD7 (119055279): frizzled-7 [K02432]
* TCF7 (119037608): transcription factor 7 isoform X1 [K02620]
* PIK3R2 (119046830): phosphatidylinositol 3-kinase regulatory subunit beta [K02649]
* PIK3R3 (119052227): phosphatidylinositol 3-kinase regulatory subunit gamma isoform X1 [K02649]
* PIK3R1 (119053288): phosphatidylinositol 3-kinase regulatory subunit alpha isoform X1 [K02649]
* PRKCA (119036326): protein kinase C alpha type [K02677; EC 2.7.11.13]
* HRAS (119062206): GTPase HRas isoform X1 [K02833]
* FZD9 (119056364): frizzled-9 [K02842]
* FZD10 (119060771): frizzled-10 [K02842]
* LRP5 (119041808): low-density lipoprotein receptor-related protein 5 [K03068]
* LRP6 (119063469): low-density lipoprotein receptor-related protein 6 [K03068]
* FRAT1 (119044523): proto-oncogene FRAT1 [K03069]
* GSK3B (119059198): glycogen synthase kinase-3 beta isoform X1 [K03083; EC 2.7.11.26]
* 119044524: GSK-3-binding protein FRAT2-like [K03096]
* SOS1 (119052051): son of sevenless homolog 1 isoform X1 [K03099]
* SOS2 (119056966): son of sevenless homolog 2 isoform X1 [K03099]
* WNT1 (119041907): proto-oncogene Wnt-1 [K03209]
* POLK (119048164): DNA polymerase kappa [K03511; EC 2.7.7.7]
* EGFR (119057339): epidermal growth factor receptor isoform X1 [K04361; EC 2.7.10.1]
* GRB2 (119058521): growth factor receptor-bound protein 2 [K04364]
* BRAF (119044502): serine/threonine-protein kinase B-raf isoform X1 [K04365; EC 2.7.11.1]
* RAF1 (119044815): RAF proto-oncogene serine/threonine-protein kinase [K04366; EC 2.7.11.1]
* MAP2K1 (119057101): dual specificity mitogen-activated protein kinase kinase 1 [K04368; EC 2.7.12.2]
* MAP2K2 (119063754): dual specificity mitogen-activated protein kinase kinase 2 [K04369; EC 2.7.12.2]
* MAPK3 (119040930): mitogen-activated protein kinase 3 [K04371; EC 2.7.11.24]
* MAPK1 (119059157): mitogen-activated protein kinase 1 [K04371; EC 2.7.11.24]
* ELK1 (119060124): ETS domain-containing protein Elk-1 [K04375]
* MYC (119064823): myc proto-oncogene protein [K04377]
* AXIN2 (119036305): axin-2 isoform X1 [K04385]
* TGFBR2 (119039725): TGF-beta receptor type-2 isoform X1 [K04388; EC 2.7.11.30]
* GADD45B (119043594): growth arrest and DNA damage-inducible protein GADD45 beta [K04402]
* GADD45A (119049327): growth arrest and DNA damage-inducible protein GADD45 alpha [K04402]
* GADD45G (119063423): growth arrest and DNA damage-inducible protein GADD45 gamma [K04402]
* TP53 (119053542): cellular tumor antigen p53 [K04451]
* 119059042: cellular tumor antigen p53-like [K04451]
* AKT2 (119040479): RAC-beta serine/threonine-protein kinase [K04456; EC 2.7.11.1]
* AKT3 (119053408): RAC-gamma serine/threonine-protein kinase [K04456; EC 2.7.11.1]
* AKT1 (119063115): RAC-alpha serine/threonine-protein kinase [K04456; EC 2.7.11.1]
* TCF7L1 (119059869): transcription factor 7-like 1 [K04490]
* TCF7L2 (119040094): transcription factor 7-like 2 isoform X1 [K04491]
* LEF1 (119061436): lymphoid enhancer-binding factor 1 isoform X1 [K04492]
* SMAD2 (119063624): mothers against decapentaplegic homolog 2 [K04500]
* SMAD4 (119063626): mothers against decapentaplegic homolog 4 [K04501]
* CCND1 (119041888): G1/S-specific cyclin-D1 [K04503]
* BCL2L1 (119047720): bcl-2-like protein 1 [K04570]
* TGFBR1 (119045935): LOW QUALITY PROTEIN: TGF-beta receptor type-1 [K04674; EC 2.7.11.30]
* RPS6KB2 (119041842): ribosomal protein S6 kinase beta-2 [K04688; EC 2.7.11.1]
* RPS6KB1 (119062679): ribosomal protein S6 kinase beta-1 isoform X1 [K04688; EC 2.7.11.1]
* IGF1R (119049802): insulin-like growth factor 1 receptor isoform X1 [K05087; EC 2.7.10.1]
* MET (119038260): hepatocyte growth factor receptor isoform X1 [K05099; EC 2.7.10.1]
* HGF (119044937): hepatocyte growth factor isoform X1 [K05460]
* NFE2L2 (119037735): nuclear factor erythroid 2-related factor 2 isoform X1 [K05638]
* ACTB (119041512): actin, cytoplasmic 1 [K05692]
* 119046540: actin-5C-like [K05692]
* ACTG1 (119058560): actin, cytoplasmic 2 [K05692]
* PLCG2 (119047103): 1-phosphatidylinositol 4,5-bisphosphate phosphodiesterase gamma-2 [K05859; EC 3.1.4.11]
* SHC1 (119061761): SHC-transforming protein 1 isoform X1 [K06279]
* RB1 (119054193): retinoblastoma-associated protein isoform X1 [K06618]
* E2F3 (119055414): transcription factor E2F3 isoform X1 [K06620]
* CDKN1A (119050063): cyclin-dependent kinase inhibitor 1 [K06625]
* MTOR (119064071): serine/threonine-protein kinase mTOR isoform X1 [K07203; EC 2.7.11.1]
* KRAS (119048987): GTPase KRas isoform X1 [K07827]
* NRAS (119041711): GTPase NRas [K07828]
* TGFA (119035804): protransforming growth factor alpha [K08774]
* ARAF (119060144): serine/threonine-protein kinase A-Raf isoform X1 [K08845; EC 2.7.11.1]
* 119057295: casein kinase I-like [K08957; EC 2.7.11.1]
* CSNK1A1 (119061411): casein kinase I isoform X1 [K08957; EC 2.7.11.1]
* E2F2 (119042238): transcription factor E2F2 isoform X1 [K09389]
* GAB1 (119061711): GRB2-associated-binding protein 1 [K09593]
* DDB2 (119064434): DNA damage-binding protein 2 isoform X1 [K10140]
* KEAP1 (119055679): kelch-like ECH-associated protein 1 [K10456]
* TERT (119043346): telomerase reverse transcriptase [K11126; EC 2.7.7.49]
* ACTL6A (119043019): actin-like protein 6A [K11340]
* 119043032: actin-like protein 6A [K11340]
* SMARCA4 (119038873): transcription activator BRG1 isoform X1 [K11647; EC 5.6.2.-]
* SMARCA2 (119046648): probable global transcription activator SNF2L2 isoform X1 [K11647; EC 5.6.2.-]
* SMARCB1 (119059150): SWI/SNF-related matrix-associated actin-dependent regulator of chromatin subfamily B member 1 isoform X1 [K11648]
* SMARCC1 (119037985): SWI/SNF complex subunit SMARCC1 [K11649]
* SMARCC2 (119040330): SWI/SNF complex subunit SMARCC2 isoform X1 [K11649]
* SMARCD2 (119036288): SWI/SNF-related matrix-associated actin-dependent regulator of chromatin subfamily D member 2 [K11650]
* SMARCD3 (119039245): SWI/SNF-related matrix-associated actin-dependent regulator of chromatin subfamily D member 3 isoform X1 [K11650]
* SMARCD1 (119042743): SWI/SNF-related matrix-associated actin-dependent regulator of chromatin subfamily D member 1 isoform X1 [K11650]
* SMARCE1 (119037498): SWI/SNF-related matrix-associated actin-dependent regulator of chromatin subfamily E member 1 [K11651]
* 128628294: SWI/SNF-related matrix-associated actin-dependent regulator of chromatin subfamily E member 1 [K11651]
* ACTL6B (119041619): actin-like protein 6B isoform X1 [K11652]
* ARID1B (119034903): AT-rich interactive domain-containing protein 1B isoform X1 [K11653]
* ARID1A (119042231): AT-rich interactive domain-containing protein 1A isoform X1 [K11653]
* BRD7 (119046467): bromodomain-containing protein 7 isoform X1 [K11723]
* PBRM1 (119041419): protein polybromo-1 isoform X1 [K11757]
* ARID2 (119061694): AT-rich interactive domain-containing protein 2 [K11765]
* TGFB1 (119058462): transforming growth factor beta-1 proprotein [K13375]
* TGFB2 (119045813): transforming growth factor beta-2 proprotein isoform X1 [K13376]
* TGFB3 (119049266): transforming growth factor beta-3 proprotein [K13377]
* IGF2 (119057543): insulin-like growth factor II isoform X1 [K13769]
* BAK1 (119041220): bcl-2 homologous antagonist/killer isoform X1 [K14021]
* SHC2 (119044619): SHC-transforming protein 2 [K17447]
* SHC3 (119040940): SHC-transforming protein 3 [K17448]
* SHC4 (119057612): SHC-transforming protein 4 isoform X1 [K17449]
* E2F1 (119047797): transcription factor E2F1 [K17454]
* PRKCB (119043241): protein kinase C beta type isoform X1 [K19662; EC 2.7.11.13]
* PRKCG (119036009): protein kinase C gamma type [K19663; EC 2.7.11.13]
* TXNRD2 (119046364): thioredoxin reductase (NADPH) [K22182; EC 1.8.1.9]
* TXNRD3 (119055459): thioredoxin reductase (NADPH) [K22182; EC 1.8.1.9]
* TXNRD1 (119060198): thioredoxin reductase (NADPH) [K22182; EC 1.8.1.9]
* PHF10 (119034898): PHD finger protein 10 isoform X1 [K22197]
* DPF3 (119036029): zinc finger protein DPF3 [K22198]
* DPF1 (119046743): zinc finger protein neuro-d4 isoform X1 [K22198]
* SMAD3 (119057106): mothers against decapentaplegic homolog 3 isoform X1 [K23605]
* 119041910: glutathione S-transferase P [K23790; EC 2.5.1.18]
* GSTP1 (119041911): glutathione S-transferase P-like [K23790; EC 2.5.1.18]

This pathway is Hepatocellular carcinoma - Artibeus jamaicensis (Jamaican fruit-eating bat).
KEGG pathway ajm05225
Class: Human Diseases > Cancer: specific types
